L-cysteine biosynthesis in Martelella radicis

Class: Amino-acid biosynthesis. Proteins placed by automatic annotation (unreviewed entries).

Sub-pathway: L-cysteine from L-serine
Step 1 of 2: serine O-acetyltransferase (EC 2.3.1.30). Genes: GGR30_001562 (A0A7W6PAI6)
  L-serine + acetyl-CoA = O-acetyl-L-serine + CoA [RHEA:24560]
